RNA biosynthesis > RNA polymerase III-dependent transcription > TFIIIf transcription factor heterodimer > small subunit NRPC15
Cucumis sativus, MapMan bin assignment (MapMan store resource 536)

Identifier: 15.4.6.1
Parent bin: RNA biosynthesis > RNA polymerase III-dependent transcription > TFIIIf transcription factor heterodimer

Genes assigned to this bin (1):
- csav3_4g005180
